Organism: Chenopodium quinoa
Source: MapMan bin assignment (PLAZA 5.0)

Genes assigned to this bin (2):
- LOC110729651 (DNA-directed RNA polymerase III subunit RPC3-like)
- AUR62015967

MapMan bin: RNA biosynthesis > RNA polymerase III-dependent transcription > TFIIIe transcription factor complex > component RPC82
Identifier: 15.4.5.1
Parent bin: RNA biosynthesis > RNA polymerase III-dependent transcription > TFIIIe transcription factor complex
